L-methionine biosynthesis via de novo pathway in Mycolicibacterium madagascariense

Class: Amino-acid biosynthesis. Proteins placed by automatic annotation (unreviewed entries).

Sub-pathway: L-homocysteine from O-succinyl-L-homoserine
Step 1 of 1. Genes: metZ (MMAD_07350, A0A7I7XAS9)
  O-succinyl-L-homoserine + hydrogen sulfide = L-homocysteine + succinate [RHEA:27826]

Sub-pathway: L-homoserine from L-aspartate
Step 1 of 3: aspartate kinase (EC 2.7.2.4). Genes: ask (MMAD_50160, A0A7I7XNB3)
  L-aspartate + ATP = 4-phospho-L-aspartate + ADP [RHEA:23776]
Step 2 of 3: aspartate-semialdehyde dehydrogenase (EC 1.2.1.11). Genes: asd (MMAD_50150, A0A7I7XNE8)
  L-aspartate 4-semialdehyde + phosphate + NADP(+) = 4-phospho-L-aspartate + NADPH + H(+) [RHEA:24284]
Step 3 of 3: homoserine dehydrogenase (EC 1.1.1.3). Genes: MMAD_40640 (A0A7I7XKL7)
  L-homoserine + NAD(+) = L-aspartate 4-semialdehyde + NADH + H(+) [RHEA:15757]
  L-homoserine + NADP(+) = L-aspartate 4-semialdehyde + NADPH + H(+) [RHEA:15761]

Sub-pathway: L-methionine from L-homocysteine (MetH route)
Step 1 of 1: methionine synthase (EC 2.1.1.13). Genes: metH (MMAD_33770, A0A7I7XIN1)
  (6S)-5-methyl-5,6,7,8-tetrahydrofolate + L-homocysteine = (6S)-5,6,7,8-tetrahydrofolate + L-methionine [RHEA:11172]

Sub-pathway: O-acetyl-L-homoserine from L-homoserine
Step 1 of 1: homoserine O-acetyltransferase (EC 2.3.1.31). Genes: metX (MMAD_13120, A0A7I7XDK2)
  L-homoserine + acetyl-CoA = O-acetyl-L-homoserine + CoA [RHEA:13701]
